Glycerophospholipid metabolism in Micromonospora pisi

Class: Membrane lipid metabolism. Proteins placed by automatic annotation (unreviewed entries).

Member: glycerol-3-phosphate dehydrogenase [NAD(P)(+)] (EC 1.1.1.94); glycerol-3-phosphate dehydrogenase (NAD(+)) (EC 1.1.1.8). Genes: gpsA (BDK92_5067, A0A495JP12), gpsA (BDK92_7622, A0A495JY28)
  sn-glycerol 3-phosphate + NAD(+) = dihydroxyacetone phosphate + NADH + H(+) [RHEA:11092]
  sn-glycerol 3-phosphate + NADP(+) = dihydroxyacetone phosphate + NADPH + H(+) [RHEA:11096]
